Glycogen biosynthesis in Bifidobacterium samirii

Class: Glycan biosynthesis. Proteins placed by automatic annotation (unreviewed entries).

Member: glucose-1-phosphate adenylyltransferase (EC 2.7.7.27). Genes: glgC (D2E24_1124, A0A430FU23)
  alpha-D-glucose 1-phosphate + ATP + H(+) = ADP-alpha-D-glucose + diphosphate [RHEA:12120]
Other members. Genes: glgB (D2E24_0911, A0A430FUI9)
